Cytoskeleton organisation > actin and tubulin folding > post-CCT Tubulin folding pathway > TFC tubulin folding cofactors > cofactor (TFC-E)
Setaria italica, MapMan bin assignment (PLAZA 5.0)

Identifier: 20.3.3.1.5
Parent bin: Cytoskeleton organisation > actin and tubulin folding > post-CCT Tubulin folding pathway > TFC tubulin folding cofactors

Genes assigned to this bin (1):
- Seita.3G070300
